A KEGG organism pathway
Organism: Rahnella aquatilis CIP 78.65 = ATCC 33071 (Prokaryotes > Bacteria > Enterobacteria > Rahnella)
The steps and any description are KEGG's general ones. This genome's genes are matched to them by orthology.

Reaction sequence 1
(1) Choline => Betaine aldehyde. Choline + Acceptor <=> Betaine aldehyde + Reduced acceptor (R01025, EC 1.1.99.1). Catalysed by choline dehydrogenase: Rahaq2_1449.
(2) Betaine aldehyde => Betaine. Betaine aldehyde + NAD+ + H2O <=> Betaine + NADH + 2 H+ (R02565, EC 1.2.1.8). Catalysed by betaine-aldehyde dehydrogenase: Rahaq2_1448. Alternatively: Betaine aldehyde + NADP+ + H2O <=> Betaine + NADPH + 2 H+ (R02566, EC 1.2.1.8). Catalysed by betaine-aldehyde dehydrogenase: Rahaq2_1448.

Reaction sequence 2 (genes listed for only part of it)
(1) Tetrahydrofolate <=> 5,10-Methylenetetrahydrofolate. 5,10-Methylenetetrahydrofolate + Glycine + H2O <=> Tetrahydrofolate + L-Serine (R00945, EC 2.1.2.1). Catalysed by glycine hydroxymethyltransferase: Rahaq2_1097.
(2) 5,10-Methylenetetrahydrofolate <=> 5,10-Methenyltetrahydrofolate. 5,10-Methylenetetrahydrofolate + NADP+ <=> 5,10-Methenyltetrahydrofolate + NADPH (R01220, EC 1.5.1.5). Catalysed by methylenetetrahydrofolate dehydrogenase (NADP+) / methenyltetrahydrofolate cyclohydrolase: Rahaq2_3281.
(3) 5,10-Methenyltetrahydrofolate <=> 10-Formyltetrahydrofolate. 5,10-Methenyltetrahydrofolate + H2O <=> 10-Formyltetrahydrofolate + H+ (R01655, EC 3.5.4.9). Catalysed by methylenetetrahydrofolate dehydrogenase (NADP+) / methenyltetrahydrofolate cyclohydrolase: Rahaq2_3281.
(4) 10-Formyltetrahydrofolate <=> Tetrahydrofolate. Reaction R00943. No gene is listed for this step.

Further reactions
L-Methionine => S-Adenosyl-L-methionine. Orthophosphate + Diphosphate + S-Adenosyl-L-methionine <=> ATP + L-Methionine + H2O (R00177, EC 2.5.1.6). Catalysed by S-adenosylmethionine synthetase: Rahaq2_3611.
5-Methyltetrahydrofolate <=> Tetrahydrofolate. 5-Methyltetrahydrofolate + L-Homocysteine <=> Tetrahydrofolate + L-Methionine (R00946, EC 2.1.1.13). Catalysed by 5-methyltetrahydrofolate--homocysteine methyltransferase: Rahaq2_4215.
Tetrahydrofolate <=> 5,10-Methylenetetrahydrofolate. [Protein]-S8-aminomethyldihydrolipoyllysine + Tetrahydrofolate <=> Dihydrolipoylprotein + 5,10-Methylenetetrahydrofolate + Ammonia (R04125, EC 2.1.2.10). Catalysed by glycine cleavage system T protein (aminomethyltransferase): Rahaq2_3577.
5,10-Methylenetetrahydrofolate <=> Dihydrofolate. dUMP + 5,10-Methylenetetrahydrofolate <=> Dihydrofolate + dTMP (R02101, EC 2.1.1.45). Catalysed by thymidylate synthase: Rahaq2_0892.
Dihydrofolate <=> Tetrahydrofolate. Tetrahydrofolate + NAD+ <=> Dihydrofolate + NADH + H+ (R00936, EC 1.5.1.3). Catalysed by dihydrofolate reductase: Rahaq2_3864.
Dihydrofolate <=> Tetrahydrofolate. Tetrahydrofolate + NADP+ <=> Dihydrofolate + NADPH + H+ (R00939, EC 1.5.1.3). Catalysed by dihydrofolate reductase: Rahaq2_3864.
5,10-Methylenetetrahydrofolate => 5-Methyltetrahydrofolate. 5-Methyltetrahydrofolate + NAD+ <=> 5,10-Methylenetetrahydrofolate + NADH + H+ (R07168, EC 1.5.1.54). Catalysed by methylenetetrahydrofolate reductase (NADH): Rahaq2_4421.
5,10-Methenyltetrahydrofolate => Folinic acid. Folinic acid <=> 5,10-Methenyltetrahydrofolate + H2O (R02300, EC 2.1.2.10). Catalysed by glycine cleavage system T protein (aminomethyltransferase): Rahaq2_3577.
Folinic acid => 5,10-Methenyltetrahydrofolate. ATP + Folinic acid + H+ <=> ADP + Orthophosphate + 5,10-Methenyltetrahydrofolate (R02301, EC 6.3.3.2). Catalysed by 5-formyltetrahydrofolate cyclo-ligase: Rahaq2_3584.
5,10-Methenyltetrahydrofolate => Tetrahydrofolate. 5'-Phosphoribosylglycinamide + 5,10-Methenyltetrahydrofolate + H2O <=> 5'-Phosphoribosyl-N-formylglycinamide + Tetrahydrofolate (R04326, EC 2.1.2.2). Catalysed by phosphoribosylglycinamide formyltransferase 1: Rahaq2_3350.
10-Formyltetrahydrofolate => Tetrahydrofolate. 10-Formyltetrahydrofolate + H2O <=> Formate + Tetrahydrofolate (R00944, EC 3.5.1.10). Catalysed by formyltetrahydrofolate deformylase: Rahaq2_2025.
10-Formyltetrahydrofolate <=> Tetrahydrofolate. 10-Formyltetrahydrofolate + 5'-Phosphoribosylglycinamide <=> Tetrahydrofolate + 5'-Phosphoribosyl-N-formylglycinamide (R04325, EC 2.1.2.2). Catalysed by phosphoribosylglycinamide formyltransferase 1: Rahaq2_3350.
10-Formyltetrahydrofolate <=> Tetrahydrofolate. 10-Formyltetrahydrofolate + 1-(5'-Phosphoribosyl)-5-amino-4-imidazolecarboxamide <=> Tetrahydrofolate + 1-(5'-Phosphoribosyl)-5-formamido-4-imidazolecarboxamide (R04560, EC 2.1.2.3). Catalysed by phosphoribosylaminoimidazolecarboxamide formyltransferase / IMP cyclohydrolase: Rahaq2_4225.
Folate => Tetrahydrofolate. Tetrahydrofolate + 2 NAD+ <=> Folate + 2 NADH + 2 H+ (R00937, EC 1.5.1.3). Catalysed by dihydrofolate reductase: Rahaq2_3864.
Folate => Tetrahydrofolate. Tetrahydrofolate + 2 NADP+ <=> Folate + 2 NADPH + 2 H+ (R00940, EC 1.5.1.3). Catalysed by dihydrofolate reductase: Rahaq2_3864.
Folate <=> Dihydrofolate. Dihydrofolate + NAD+ <=> Folate + NADH + H+ (R02235, EC 1.5.1.3). Catalysed by dihydrofolate reductase: Rahaq2_3864.
Folate <=> Dihydrofolate. Dihydrofolate + NADP+ <=> Folate + NADPH + H+ (R02236, EC 1.5.1.3). Catalysed by dihydrofolate reductase: Rahaq2_3864.

Other genes on the map
Rahaq2_3575: glycine dehydrogenase, decarboxylating [K00281; EC 1.4.4.2]
Rahaq2_3799: dihydrolipoamide dehydrogenase [K00382; EC 1.8.1.4]
Rahaq2_3576: glycine cleavage system H protein [K02437]

Name of this pathway: One carbon pool by folate - Rahnella aquatilis CIP 78.65 = ATCC 33071
KEGG pathway raq00670
Class: Metabolism > Metabolism of cofactors and vitamins

Modules complete in this genome
Tetrahydrofolate biosynthesis, GTP => THF (M00126)
Betaine biosynthesis, choline => betaine (M00555)
Glycine cleavage system (M00621)
